Organism: Homo sapiens

Components:
HEXB (Beta-hexosaminidase subunit beta, UniProt P07686)
POFUT1 (GDP-fucose protein O-fucosyltransferase 1, UniProt Q9H488)
NENF (Neudesin, UniProt Q9UMX5)

hu.MAP: huMAP3_14589.1
Evidence: machine learning method evidence used in automatic assertion (ECO:0008004)

Complex: Predicted complex HEXB-NENF-POFUT1
Complex Portal accession: CPX-13618